1,6-anhydro-N-acetylmuramate degradation in Pseudomonas linyingensis

Class: Amino-sugar metabolism. Proteins placed by automatic annotation (unreviewed entries).

Member: anhydro-N-acetylmuramic acid kinase (EC 2.7.1.170). Genes: anmK (SAMN05216201_114112, A0A1H7AY12)
  1,6-anhydro-N-acetyl-beta-muramate + ATP + H2O = N-acetyl-D-muramate 6-phosphate + ADP + H(+) [RHEA:24952]
